# Tyrosine metabolism - Hydrogenibacillus sp. N12
KEGG pathway hyi00350
Organism: Hydrogenibacillus sp. N12 (Prokaryotes > Bacteria > Bacilli > Hydrogenibacillus)
Derived from the reference map by orthology, which does not show that the pathway is active here.
Class: Metabolism > Amino acid metabolism

Homoprotocatechuate degradation, homoprotocatechuate => 2-oxohept-3-enedioate (module M00533, partly present):
1. 3,4-Dihydroxyphenylacetate <=> 2-Hydroxy-5-carboxymethylmuconate semialdehyde. Reaction R03303. No gene is listed for this step.
2. 2-Hydroxy-5-carboxymethylmuconate semialdehyde <=> 5-Carboxymethyl-2-hydroxymuconate. 2-Hydroxy-5-carboxymethylmuconate semialdehyde + NAD+ + H2O <=> 5-Carboxymethyl-2-hydroxymuconate + NADH + H+ (R04418, EC 1.2.1.60). Catalysed by 5-carboxymethyl-2-hydroxymuconic-semialdehyde dehydrogenase: hpaE (K2M58_06380).
3. 5-Carboxymethyl-2-hydroxymuconate <=> 5-Carboxy-2-oxohept-3-enedioate (R04379, EC 5.3.3.10). Catalysed by 5-carboxymethyl-2-hydroxymuconate isomerase: K2M58_06385.
4. 5-Carboxy-2-oxohept-3-enedioate => 2-Hydroxyhepta-2,4-dienedioate. 5-Carboxy-2-oxohept-3-enedioate <=> 2-Hydroxyhepta-2,4-dienedioate + CO2 (R04380, EC 4.1.1.68). Catalysed by 5-oxopent-3-ene-1,2,5-tricarboxylate decarboxylase / 2-hydroxyhepta-2,4-diene-1,7-dioate isomerase: K2M58_06390, K2M58_06395.
5. 2-Hydroxyhepta-2,4-dienedioate <=> 2-Oxohept-3-enedioate. 2-Oxohept-3-enedioate <=> 2-Hydroxyhepta-2,4-dienedioate (R04134, EC 5.3.3.-). Catalysed by 5-oxopent-3-ene-1,2,5-tricarboxylate decarboxylase / 2-hydroxyhepta-2,4-diene-1,7-dioate isomerase: K2M58_06390, K2M58_06395.

Further reactions:
L-Tyrosine <=> 3-(4-Hydroxyphenyl)pyruvate. L-Tyrosine + 2-Oxoglutarate <=> 3-(4-Hydroxyphenyl)pyruvate + L-Glutamate (R00734, EC 2.6.1.1, 2.6.1.9). Catalysed by aspartate aminotransferase: K2M58_07100; histidinol-phosphate aminotransferase: hisC (K2M58_04525).
4-Hydroxyphenylacetate => 3,4-Dihydroxyphenylacetate. 4-Hydroxyphenylacetate + Oxygen + NADH + H+ <=> 3,4-Dihydroxyphenylacetate + NAD+ + H2O (R02698, EC 1.14.14.9). Catalysed by 4-hydroxyphenylacetate 3-monooxygenase: K2M58_04775, hpaB (K2M58_06415), K2M58_09755; anthranilate 3-monooxygenase (FAD) / 4-hydroxyphenylacetate 3-monooxygenase: K2M58_04815.
L-Tyrosine <=> 3-(4-Hydroxyphenyl)pyruvate. L-Tyrosine + H2O + NAD+ <=> 3-(4-Hydroxyphenyl)pyruvate + Ammonia + NADH + H+ (R09830, EC 1.4.1.20). Catalysed by phenylalanine dehydrogenase: K2M58_06305.
3-Hydroxyphenylacetate => 3,4-Dihydroxyphenylacetate. 3-Hydroxyphenylacetate + Oxygen + NADH + H+ <=> 3,4-Dihydroxyphenylacetate + NAD+ + H2O (R03299, EC 1.14.14.9). Catalysed by 4-hydroxyphenylacetate 3-monooxygenase: K2M58_04775, hpaB, K2M58_09755; anthranilate 3-monooxygenase (FAD) / 4-hydroxyphenylacetate 3-monooxygenase: K2M58_04815.
3,4-Dihydroxyphenylethyleneglycol <=> 3,4-Dihydroxymandelaldehyde. 3,4-Dihydroxyphenylethyleneglycol + NAD+ <=> 3,4-Dihydroxymandelaldehyde + NADH + H+ (R04880, EC 1.1.1.1). Catalysed by alcohol dehydrogenase, propanol-preferring: K2M58_04670.
